IMP biosynthesis via salvage pathway in Rothia mucilaginosa DY-18

Class: Purine metabolism. Proteins placed by automatic annotation (unreviewed entries).

Sub-pathway: IMP from hypoxanthine
Step 1 of 1: hypoxanthine phosphoribosyltransferase (EC 2.4.2.8). Genes: RMDY18_01500 (D2NQQ6)
  GMP + diphosphate = guanine + 5-phospho-alpha-D-ribose 1-diphosphate [RHEA:25424]
  IMP + diphosphate = hypoxanthine + 5-phospho-alpha-D-ribose 1-diphosphate [RHEA:17973]
